Predicted complex EIF2D-MARK4-PSMC3-STKLD1
Organism: Homo sapiens
Complex Portal accession: CPX-22492

Components:
1. PSMC3 (26S proteasome regulatory subunit 6A, UniProt P17980)
2. EIF2D (Eukaryotic translation initiation factor 2D, UniProt P41214)
3. STKLD1 (Serine/threonine kinase-like domain-containing protein STKLD1, UniProt Q8NE28)
4. MARK4 (MAP/microtubule affinity-regulating kinase 4, UniProt Q96L34)

hu.MAP: huMAP3_12778.1
Evidence: machine learning method evidence used in automatic assertion (ECO:0008004)